Organism: Cucumis sativus

Inferred computationally, by protein orthology, from the curated rice pathway; names of forms and residue numbers follow that pathway's proteins.

Steps (the source gives no order; links and order are inferred where one step's product is used by another):

Step 1. transport of OsEGT2 from cytosol to nucleus
LOC101220276 [cytosol] => LOC101220276 [nucleoplasm]
Next: step 2, step 3, step 4

Step 2. Interaction between OsEGT2 and OsHMT
LOC101220276 + LOC101214913 => OsEGT2-OsHMT
Takes place in: nucleoplasm
Where:
  OsEGT2-OsHMT = complex of LOC101220276

Step 3. Interaction between OsEGT2 and OsGXM
LOC101220276 + Homologues of OsGXM => OsEGT2-OsGXM
Takes place in: nucleoplasm
Where:
  Homologues of OsGXM = any of LOC101202991, LOC101217402
  OsEGT2-OsGXM = complex of LOC101220276, Homologues of OsGXM

Step 4. Oligomerization of OsEGT2
8 LOC101220276 => EGT2TF complex
Takes place in: nucleoplasm
Where:
  EGT2TF complex = complex of 8 LOC101220276

Step 5. Expression of OsDrAp2
Outputs: LOC101209714
Takes place in: nucleoplasm

Step 6. phosphorylation of OsEGT2
LOC101220276 + ATP => ADP + phospho-Csa_6G111390 (LOC101220276) + H+
Takes place in: cytosol
Catalysed by: CPK3 (LOC101211735) [plasma membrane], obsolete calcium-dependent protein kinase activity
Where:
  phospho-Csa_6G111390 (LOC101220276): with O-phospho-L-serine

Step 7. Expression of OsEGT1
Outputs: OsEGT1 (LOC101222500)
Takes place in: nucleoplasm

Genes (sub-pathways included) (18): Csa_4G050170, LOC101202991, LOC101203032, LOC101206498, LOC101207896, LOC101209714, LOC101211319, LOC101211735, LOC101212879, LOC101214913, LOC101216556, LOC101217402, LOC101218616, LOC101220276, LOC101221780, LOC101222338, LOC101222500, SOD
Oryza sativa Japonica Group genes: CPK13, CPK5, RBOHE, RBOHF

Name of the pathway: Root angle formation: elongation and curvature response
Plant Reactome R-CSA-9916190; GO: gravitropism (GO:0009630)

Parent pathway: Root gravitropism
Sub-pathways:
- Reactive oxygen species (ROS) homeostasis